# MEI1
Organism: Homo sapiens
Evidence: text mining, prediction, high-throughput screens or automatic expansion of pathway diagrams; not curated as such by hand
Identifier: Q5TIA1
Protein name: Meiosis inhibitor protein 1

Text-mined or predicted regulation:
- Transcription factors without a cited paper, each regulates transcription of MEI1: CTCF, E2F4, FOS, GATA3, MITF, STAT1, TFAP2C [PAZAR, DoRothEA confidence D]; TEAD2 [ReMap, DoRothEA confidence D]

Intercellular roles and location: secreted, transmembrane